2770504.3 (emmamglass/ProbioticsAndWomensHealth): C5-Branched dibasic acid metabolism
Organism: Gulosibacter hominis
3 reactions and 3 genes.
The model file names no subsystems; reactions are grouped by the subsystem or pathway that their identifiers have in BiGG, VMH, KEGG or MetaCyc, so a group may be only a fragment of its pathway.
Gene identifiers with a prefix, such as msg:MSMEI_1948, appear to be sequence matches in KEGG and can belong to other species.

1. Succinyl-CoA:citramalate CoA-transferase (rxn02258_c), EC 2.8.3.7
   S-Citramalate + Succinyl-CoA <-> L-Citramalyl-CoA + Succinate  (cytosol)
   Genes: msg:MSMEI_1948

2. Succinyl-CoA:citramalate CoA-transferase (rxn01734_c), EC 2.8.3.20, 2.8.3.7
   Itaconate + Succinyl-CoA <-> Itaconyl-CoA + Succinate  (cytosol)
   Genes: msg:MSMEI_1948

3. Itaconate--CoA ligase (ADP-forming) (rxn30152_c), EC 6.2.1.5
   ATP + CoA + Itaconate <-> ADP + Phosphate + Itaconyl-CoA  (cytosol)
   Genes: chn:A605_05790 or leu:Leucomu_04425